Protein modification > glycosylation > N-linked glycosylation > complex N-glycan maturation > class-I alpha-mannosidase I
Magnolia biondii, MapMan bin assignment (PLAZA 5.0)

Identifier: 18.1.1.6.3
Parent bin: Protein modification > glycosylation > N-linked glycosylation > complex N-glycan maturation

Genes assigned to this bin (2):
- MBI14_g10719_MAGBIO
- MBI16_g46831_MAGBIO
